Pathway: RNA degradation - Natator depressus (flatback sea turtle)
KEGG pathway nds03018
Organism: Natator depressus (flatback sea turtle) (Eukaryotes > Animals > Reptiles > Testudines)
The steps and any description are KEGG's general ones. This genome's genes are matched to them by orthology.
Only part of this genome's gene assignments is listed here.
Class: Genetic Information Processing > Folding, sorting and degradation

The correct processing, quality control and turnover of cellular RNA molecules are critical to many aspects in the expression of genetic information. In eukaryotes, two major pathways of mRNA decay exist and both pathways are initiated by poly(A) shortening of the mRNA. In the 5' to 3' pathway, this is followed by decapping which then permits the 5' to 3' exonucleolytic degradation of transcripts. In the 3' to 5' pathway, the exosome, a large multisubunit complex, plays a key role. The exosome exists in archaeal cells, too. In bacteria, endoribonuclease E, a key enzyme involved in RNA decay and processing, organizes a protein complex called degradosome. RNase E or R interacts with the phosphate-dependent exoribonuclease polynucleotide phosphorylase, DEAD-box helicases, and additional factors in the RNA-degrading complex.

## Interactions and regulation (reference wiring, genes placed by orthology)
* Key: -> activation, -| inhibition, => induced expression, =| repressed expression, --- binding, -+- dissociation, ..> indirect effect, -/- lost interaction, ... state change.
* PABPC4/PABPC1/PABPC1L --- BTG2 group (BTG2, BTG4, TOB2, BTG1, TOB1, 141977125 [TOB], 141991515 [TOB])
* PABPC4/PABPC1/PABPC1L -> CNOT7/CNOT8

## Genes
* PFKM (141975407): 6-phosphofructokinase 1 [K00850; EC 2.7.1.11]
* PFKP (141983272): 6-phosphofructokinase 1 [K00850; EC 2.7.1.11]
* PFKL (141994096): 6-phosphofructokinase 1 [K00850; EC 2.7.1.11]
* PNPT1 (141985405): polyribonucleotide nucleotidyltransferase [K00962; EC 2.7.7.8]
* PNLDC1 (141984063): poly(A)-specific ribonuclease [K01148; EC 3.1.13.4]
* PARN (141994920): poly(A)-specific ribonuclease [K01148; EC 3.1.13.4]
* ENO2 (141974425): enolase 1/2/3 [K01689; EC 4.2.1.11]
* ENO3 (141979007): enolase 1/2/3 [K01689; EC 4.2.1.11]
* ENO1 (142000703): enolase 1/2/3 [K01689; EC 4.2.1.11]
* EXOSC9 (141986381): exosome complex component RRP45 [K03678]
* HSPA9 (141992080): molecular chaperone DnaK [K04043]
* HSPD1 (141996097): chaperonin GroEL [K04077; EC 5.6.1.7]
* EXOSC1 (141991240): exosome complex component CSL4 [K07573]
* CNOT4 (141980516): CCR4-NOT transcription complex subunit 4 [K10643; EC 2.3.2.27]
* EXOSC4 (141981230): exosome complex component RRP41 [K11600]
* PAN2 (141974803): PAB-dependent poly(A)-specific ribonuclease subunit 2 [K12571; EC 3.1.13.4]
* CNOT3 (141976282): CCR4-NOT transcription complex subunit 3 [K12580]
* CNOT7 (141986630): CCR4-NOT transcription complex subunit 7/8 [K12581]
* CNOT8 (141992725): CCR4-NOT transcription complex subunit 7/8 [K12581]
* DCPS (141976120): m7GpppX diphosphatase [K12584; EC 3.6.1.59]
* DIS3 (141992613): exosome complex exonuclease DIS3/RRP44 [K12585; EC 3.1.13.-]
* EXOSC8 (141991547): exosome complex component RRP43 [K12586]
* EXOSC6 (141996410): exosome complex component MTR3 [K12587]
* EXOSC7 (141981646): exosome complex component RRP42 [K12589]
* EXOSC5 (141976512): exosome complex component RRP46 [K12590]
* EXOSC10 (142000690): exosome complex exonuclease RRP6 [K12591; EC 3.1.13.-]
* MPHOSPH6 (141996886): M-phase phosphoprotein 6, animal type [K12593]
* ZCCHC7 (141987104): protein AIR1/2 [K12597]
* MTREX (141987322): ATP-dependent RNA helicase DOB1 [K12598; EC 5.6.2.6]
* SKIC2 (141998187): antiviral helicase SKI2 [K12599; EC 5.6.2.6]
* SKIC3 (141987489): superkiller protein 3 [K12600]
* SKIC8 (141995172): WD repeat-containing protein 61 [K12602]
* CNOT6L (141985758): CCR4-NOT transcription complex subunit 6 [K12603; EC 3.1.13.4]
* CNOT6 (141991918): CCR4-NOT transcription complex subunit 6 [K12603; EC 3.1.13.4]
* CNOT1 (141996447): CCR4-NOT transcription complex subunit 1 [K12604]
* CNOT2 (141980639): CCR4-NOT transcription complex subunit 2 [K12605]
* CNOT9 (141995723): CCR4-NOT transcription complex subunit 9 [K12606]
* CNOT10 (141982983): CCR4-NOT transcription complex subunit 10 [K12607]
* DCP1B (141977339): mRNA-decapping enzyme 1B [K12611; EC 3.-.-.-]
* DDX6 (141976073): ATP-dependent RNA helicase DDX6/DHH1 [K12614; EC 5.6.2.7]
* EDC4 (141996424): enhancer of mRNA-decapping protein 4 [K12616]
* PATL1 (141988697): DNA topoisomerase 2-associated protein PAT1 [K12617]
* XRN1 (141993961): 5'-3' exoribonuclease 1 [K12618; EC 3.1.13.-]
* XRN2 (141985529): 5'-3' exoribonuclease 2 [K12619; EC 3.1.13.-]
* LSM1 (141978199): U6 snRNA-associated Sm-like protein LSm1 [K12620]
* LSM2 (141997965): U6 snRNA-associated Sm-like protein LSm2 [K12621]
* LSM3 (141991396): U6 snRNA-associated Sm-like protein LSm3 [K12622]
* LSM4 (141977783): U6 snRNA-associated Sm-like protein LSm4 [K12623]
* LSM5 (141981627): U6 snRNA-associated Sm-like protein LSm5 [K12624]
* LSM6 (141986457): U6 snRNA-associated Sm-like protein LSm6 [K12625]
* LSM7 (141977849): U6 snRNA-associated Sm-like protein LSm7 [K12626]
* LSM8 (141987070): U6 snRNA-associated Sm-like protein LSm8 [K12627]
* PABPC4 (141974474): polyadenylate-binding protein [K13126]
* PABPC1 (141982185): polyadenylate-binding protein [K13126]
* PABPC1L (141997770): polyadenylate-binding protein [K13126]
* BTG2 (141975624): protein Tob/BTG [K14443]
* BTG4 (141976015): protein Tob/BTG [K14443]
* 141977125: protein Tob/BTG [K14443]
* TOB2 (141980450): protein Tob/BTG [K14443]
* BTG1 (141986528): protein Tob/BTG [K14443]
* 141991515: protein Tob/BTG [K14443]
* TOB1 (141999076): protein Tob/BTG [K14443]
* NUDT16 (141976296): U8 snoRNA-decapping enzyme [K16855; EC 3.6.1.62, 3.6.1.64]
* DIS3L (141995403): DIS3-like exonuclease 1 [K18681; EC 3.1.13.-]
